MapMan bin: Redox homeostasis > enzymatic reactive oxygen scavenging > superoxide dismutase activities > copper/zinc superoxide dismutase (CSD)
Species: Calamus simplicifolius
Database: MapMan bin assignment (PLAZA 5.0)
Identifier: 10.2.1.3
Parent bin: Redox homeostasis > enzymatic reactive oxygen scavenging > superoxide dismutase activities

Genes assigned to this bin (7):
CALSI_Maker00003056, CALSI_Maker00003457, CALSI_Maker00019055, CALSI_Maker00022562, CALSI_Maker00030858, CALSI_Maker00040337, CALSI_Maker00042855
